microRNA family: miR-375 (seed UUGUUCG)
Species: Gallus gallus
Database: TargetScanHuman 8.0
Description: Members: gga-miR-375 UUUGUUCGUUCGGCUCGCGUUA
Method: default predictions from seed matches in 3' UTRs; a lower score predicts stronger repression; sites lie in this species' sequence aligned to the human 3' UTR, and genes are matched by the human symbol

Cumulative weighted context++ score -0.4 or lower (1):
- ELAVL4 (ELAV like RNA binding protein 4)

Score from -0.4 to -0.2 (15):
ATP1B1, C19orf44, CEPT1, EBF3, EIF4G3, EIF4H, GPATCH2L, GRIK2, HOXA3, LHX9, PAX6, RASGEF1B, VAT1L, VTI1A, YAP1

Score weaker than -0.2, or not scored (97):
- CHSY1 (chondroitin sulfate synthase 1)
- UBE2E2 (ubiquitin conjugating enzyme E2 E2)
- KLHL3 (kelch like family member 3)
- HS3ST3B1
- TMEM65 (transmembrane protein 65)
- ELAVL2 (ELAV like RNA binding protein 2)
- SGMS1 (sphingomyelin synthase 1)
- RBPJ (recombination signal binding protein for immunoglobulin kappa J region)
- KLF12 (Kruppel-like factor 12)
- BNC2 (basonuclin 2)
- MBNL1 (muscleblind like splicing regulator 1)
- CHD7 (chromodomain helicase DNA binding protein 7)
- UBE3A (ubiquitin protein ligase E3A)
- KLF4 (Kruppel like factor 4)
- MEIS1 (Meis homeobox 1)
- EHMT1 (euchromatic histone lysine methyltransferase 1)
- MLK4 (mixed lineage kinase 4)
- BACH2 (BTB domain and CNC homolog 2)
- PDGFA (platelet derived growth factor subunit A)
- MAP3K1 (mitogen-activated protein kinase kinase kinase 1)
- ATXN7L1 (ataxin 7 like 1)
- RASD1 (ras related dexamethasone induced 1)
- NUFIP2 (NUFIP2, FMR1 interacting protein 2)
- DIP2C (disco interacting protein 2 homolog C)
- PRKD1 (protein kinase D1)
- GPM6A (glycoprotein M6A)
- BMPR2 (bone morphogenetic protein receptor type 2)
- ATG14 (autophagy related 14)
- MPP5 (membrane palmitoylated protein 5)
- GREB1L (GREB1 like retinoic acid receptor coactivator)
- SOX6 (SRY-box 6)
- TRPS1 (transcriptional repressor GATA binding 1)
- SLC7A11 (solute carrier family 7 member 11)
- ATXN1 (ataxin 1)
- PPARGC1B (PPARG coactivator 1 beta)
- NDUFB9 (NADH:ubiquinone oxidoreductase subunit B9)
- KLF5 (Kruppel like factor 5)
- SEMA6D (semaphorin 6D)
- LUC7L2 (LUC7 like 2, pre-mRNA splicing factor)
- PLXNA4 (plexin A4)
- RBM27 (RNA binding motif protein 27)
- EVI5 (ecotropic viral integration site 5)
- QKI (QKI, KH domain containing RNA binding)
- ZFPM2 (zinc finger protein, FOG family member 2)
- WNT8B (Wnt family member 8B)
- MBNL3 (muscleblind like splicing regulator 3)
- CCDC171 (coiled-coil domain containing 171)
- SOX21 (SRY-box 21)
- TCF12 (transcription factor 12)
- C3orf38 (C3orf38 homolog)
- JADE2 (jade family PHD finger 2)
- AGPS (alkylglycerone phosphate synthase)
- PTPN4 (protein tyrosine phosphatase, non-receptor type 4)
- CASZ1 (castor zinc finger 1)
- AEBP2 (AE binding protein 2)
- RIC1 (RIC1 homolog, RAB6A GEF complex partner 1)
- RBM24 (RNA binding motif protein 24)
- C7orf55-LUC7L2
- TSC22D2 (TSC22 domain family member 2)
- SOX14 (SRY-box 14)
- NLK (nemo like kinase)
- ABI2 (abl interactor 2)
- RBM47 (RNA binding motif protein 47)
- TMEM55A (transmembrane protein 55A)
- PRPF4B (pre-mRNA processing factor 4B)
- DACH1 (dachshund family transcription factor 1)
- TSC1 (tuberous sclerosis 1)
- PIAS1 (protein inhibitor of activated STAT 1)
- INSR (insulin receptor)
- YBX1 (Y-box binding protein 1)
- ANKHD1 (ankyrin repeat and KH domain containing 1)
- EPHA4 (EPH receptor A4)
- ZFHX4 (zinc finger homeobox 4)
- TNPO1 (transportin 1)
- CTBP2 (C-terminal binding protein 2)
- EPB41L2 (erythrocyte membrane protein band 4.1 like 2)
- HIVEP2 (HIVEP zinc finger 2)
- YWHAZ (tyrosine 3-monooxygenase/tryptophan 5-monooxygenase activation protein zeta)
- GRM5 (glutamate receptor, metabotropic 5)
- NR5A2 (nuclear receptor subfamily 5 group A member 2)
- SOCS4 (suppressor of cytokine signaling 4)
- AZI2 (5-azacytidine induced 2)
- ERC1 (ELKS/RAB6-interacting/CAST family member 1)
- SLC4A4 (solute carrier family 4 member 4)
- ZRANB1 (zinc finger RANBP2-type containing 1)
- ATXN7 (ataxin 7)
- NBEA (neurobeachin)
- FAM168B (family with sequence similarity 168 member B)
- YWHAB (tyrosine 3-monooxygenase/tryptophan 5-monooxygenase activation protein beta)
- CYP7B1 (cytochrome P450 family 7 subfamily B member 1)
- PRDM16 (PR/SET domain 16)
- CADM1 (cell adhesion molecule 1)
- ZBTB20 (zinc finger and BTB domain containing 20)
- SLC35F1 (solute carrier family 35 member F1)
- PLEKHA3 (pleckstrin homology domain containing A3)
- PDE4D (phosphodiesterase 4D)
- PATZ1 (POZ/BTB and AT hook containing zinc finger 1)
